Histidine metabolism in Ewingella americana BRK18a
Subsystem of AGORA2 Ewingella americana BRK18a, a genome-scale metabolic model of Ewingella americana BRK18a, version 2.01. It holds 16 reactions and 16 genes.

1. ATP phosphoribosyltransferase, EC 2.4.2.17
   ATP + 5-Phospho-alpha-D-ribose 1-diphosphate → Diphosphate + 1-(5-Phosphoribosyl)-ATP  (cytosol)
   Genes: A8A01_RS33275

2. phosphoribosyl-ATP pyrophosphatase, EC 3.6.1.31
   H2O + 1-(5-Phosphoribosyl)-ATP → H+ + Diphosphate + 1-(5-Phosphoribosyl)-AMP  (cytosol)
   Genes: A8A01_RS33240 and A8A01_RS33240

3. phosphoribosyl-AMP cyclohydrolase, EC 3.5.4.19
   H2O + 1-(5-Phosphoribosyl)-AMP → 1-(5-Phosphoribosyl)-5-[(5-phosphoribosylamino)methylideneamino]imidazole-4-carboxamide  (cytosol)
   Genes: A8A01_RS33240 and A8A01_RS33240

4. 1-(5-phosphoribosyl)-5-[(5-phosphoribosylamino)methylideneamino)imidazole-4-carboxamide isomerase, EC 5.3.1.16
   1-(5-Phosphoribosyl)-5-[(5-phosphoribosylamino)methylideneamino]imidazole-4-carboxamide ⇌ 5-[(5-phospho-1-deoxyribulos-1-ylamino)methylideneamino]-1-(5-phosphoribosyl)imidazole-4-carboxamide  (cytosol)
   Genes: A8A01_RS33250

5. Imidazole-glycerol-3-phosphate synthase, EC 2.4.2.-
   L-glutamine + 5-[(5-phospho-1-deoxyribulos-1-ylamino)methylideneamino]-1-(5-phosphoribosyl)imidazole-4-carboxamide → 5-Amino-1-(5-Phospho-D-ribosyl)imidazole-4-carboxamide + D-erythro-1-(Imidazol-4-yl)glycerol 3-phosphate + L-glutamate + H+  (cytosol)
   Genes: A8A01_RS33245 and A8A01_RS33255

6. imidazoleglycerol-phosphate dehydratase, EC 4.2.1.19
   D-erythro-1-(Imidazol-4-yl)glycerol 3-phosphate → H2O + 3-(Imidazol-4-yl)-2-oxopropyl phosphate  (cytosol)
   Genes: A8A01_RS33260

7. Histidinol-phosphate aminotransferase (EC 2.6.1.9)
   2-Oxoglutarate + L-Histidinol phosphate ⇌ L-glutamate + 3-(Imidazol-4-yl)-2-oxopropyl phosphate  (cytosol)
   Genes: A8A01_RS33265 and unknown gene

8. Nforglu[c] amidohydrolase, EC 3.5.1.68
   H2O + N-Formyl-L-glutamate ⇌ Formate + L-glutamate  (cytosol)
   Genes: A8A01_RS34155

9. histidinol-phosphatase, EC 3.1.3.15
   H2O + L-Histidinol phosphate → L-Histidinol + phosphate  (cytosol)
   Genes: A8A01_RS33260

10. L-histidinol:NAD+ oxidoreductase
   L-Histidinol + NAD+ ⇌ H+ + L-Histidinal + NADH  (cytosol)
   Genes: A8A01_RS33270

11. L-histidinal:NAD+ oxidoreductase
   H2O + L-Histidinal + NAD+ → 2 H+ + L-histidine + NADH  (cytosol)
   Genes: A8A01_RS33270

12. Histidase, EC 4.3.1.3
   L-histidine → Ammonium + Urocanate  (cytosol)
   Genes: A8A01_RS34180

13. Urocanase, EC 4.2.1.49
   H2O + Urocanate → 4-Imidazolone-5-propanoate  (cytosol)
   Genes: A8A01_RS34185

14. Imidazolonepropionase, EC 3.5.2.7
   4-Imidazolone-5-propanoate + H2O → N-Formimidoyl-L-glutamate + H+  (cytosol)
   Genes: A8A01_RS34160

15. N-Formimino-L-glutamate iminohydrolase, EC 3.5.3.8
   N-Formimidoyl-L-glutamate + H2O + H+ ⇌ N-Formyl-L-glutamate + Ammonium  (cytosol)
   Genes: A8A01_RS34170

16. Imidazole Acetaldeyde Dehydrogenase, EC 1.2.1.3
   H2O + imidazole-4-acetaldehyde + NAD+ → 2 H+ + imidazol-4-ylacetate + NADH  (cytosol)
   Genes: A8A01_RS18655 or A8A01_RS29725 or A8A01_RS17210